UMP biosynthesis via salvage pathway in Ottowia oryzae

Class: Pyrimidine metabolism. Proteins placed by automatic annotation (unreviewed entries).

Sub-pathway: UMP from uracil
Step 1 of 1: uracil phosphoribosyltransferase (EC 2.4.2.9). Genes: upp (C6570_05125, A0A2S0MD09), upp (C6570_13790, A0A2S0MKD5)
  UMP + diphosphate = 5-phospho-alpha-D-ribose 1-diphosphate + uracil [RHEA:13017]
